Phenylalanine metabolism in Paeniclostridium sordellii W10
Subsystem of AGORA2 Paeniclostridium sordellii W10, a genome-scale metabolic model of Paeniclostridium sordellii W10, version 2.01. It holds 12 reactions and 9 genes.
Reactions are grouped by the subsystem they have in other AGORA2 strains.

1. 3-deoxy-D-arabino-heptulosonate 7-phosphate synthetase, EC 4.1.2.15
   D-Erythrose 4-phosphate + H2O + Phosphoenolpyruvate -> 2-Dehydro-3-deoxy-D-arabino-heptonate 7-phosphate + phosphate  (cytoplasm)
   Genes: unknown genes and Paeniclostridium_sordellii_W10__.RAST.CDS.414
   MetaNetX MNXR1486

2. 3-dehydroquinate synthase, EC 4.2.3.4
   2-Dehydro-3-deoxy-D-arabino-heptonate 7-phosphate -> 3-Dehydroquinate + phosphate  (cytoplasm)
   Genes: Paeniclostridium_sordellii_W10__.RAST.CDS.2541
   MetaNetX MNXR1594

3. 3-dehydroquinate dehydratase, irreversible, EC 4.2.1.10
   3-Dehydroquinate -> 3-Dehydroshikimate + H2O  (cytoplasm)
   Genes: Paeniclostridium_sordellii_W10__.RAST.CDS.3495
   MetaNetX MNXR55233

4. shikimate dehydrogenase, EC 1.1.1.25
   3-Dehydroshikimate + H+ + NADPH <-> NADP+ + Shikimate  (cytoplasm)
   Genes: Paeniclostridium_sordellii_W10__.RAST.CDS.3489
   MetaNetX MNXR55917

5. shikimate kinase, EC 2.7.1.71
   ATP + Shikimate -> ADP + H+ + Shikimate 5-phosphate  (cytoplasm)
   Genes: Paeniclostridium_sordellii_W10__.RAST.CDS.3494
   MetaNetX MNXR4842

6. 3-phosphoshikimate 1-carboxyvinyltransferase, EC 2.5.1.19
   Phosphoenolpyruvate + Shikimate 5-phosphate <-> 5-O-(1-Carboxyvinyl)-3-phosphoshikimate + phosphate  (cytoplasm)
   Genes: Paeniclostridium_sordellii_W10__.RAST.CDS.2542
   MetaNetX MNXR4464

7. chorismate synthase, EC 4.2.3.5
   5-O-(1-Carboxyvinyl)-3-phosphoshikimate -> chorismate + phosphate  (cytoplasm)
   Genes: Paeniclostridium_sordellii_W10__.RAST.CDS.2540
   MetaNetX MNXR1160

8. L-arogenate:2-oxoglutarate aminotransferase, EC 2.6.1.57
   L-Arogenate + Oxaloacetate <-> L-aspartate + Prephenate  (cytoplasm)
   Genes: Paeniclostridium_sordellii_W10__.RAST.CDS.3520
   MetaNetX MNXR8691

9. Phenylacetate Coenzyme A Ligase, EC 6.2.1.30
   ATP + CoA + phenylacetate -> AMP + phenylacetyl-CoA(4-) + Diphosphate  (cytoplasm)
   Rhea 20959; KEGG R02539; MetaNetX MNXR102315

10. predicted multicomponent oxygenase/reductase subunit for phenylacetic acid degradation, EC 1.14.13.149
   H2O + O2 + phenylacetyl-CoA(4-) -> cis-dihydrodiol derivative of phenylacetyl-CoA  (cytoplasm)

11. Beta-ketoadipyl-CoA thiolase, EC 2.3.1.16
   CoA + cis-dihydrodiol derivative of phenylacetyl-CoA + H2O -> Acetyl-CoA + 3-hydroxyadipyl-CoA  (cytoplasm)

12. Phenylalanine Transaminase, EC 2.6.1.1, 2.6.1.42, 2.6.1.5, 2.6.1.57, 2.6.1.58, 2.6.1.9
   2-Oxoglutarate + L-phenylalanine <-> L-glutamate + keto-phenylpyruvate  (cytoplasm)
   Genes: Paeniclostridium_sordellii_W10__.RAST.CDS.3520 or (Paeniclostridium_sordellii_W10__.RAST.CDS.2479 and unknown gene)
   Rhea 25155; KEGG R00694; MetaNetX MNXR102631